# Vancomycin resistance - Vogesella sp. XCS3
KEGG pathway vox01502
Organism: Vogesella sp. XCS3 (Prokaryotes > Bacteria > Betaproteobacteria > Vogesella)
The steps and any description are KEGG's general ones. This genome's genes are matched to them by orthology.
Only part of this genome's gene assignments is listed here.
Class: Human Diseases > Drug resistance: antimicrobial

Genes
- mraY (LCH97_11275): phospho-N-acetylmuramoyl-pentapeptide-transferase [K01000; EC 2.7.8.13]
- alr (LCH97_06270): alanine racemase [K01775; EC 5.1.1.1]
- murG (LCH97_11260): UDP-N-acetylglucosamine--N-acetylmuramyl-(pentapeptide) pyrophosphoryl-undecaprenol N-acetylglucosamine transferase [K02563; EC 2.4.1.227]
- LCH97_09290: M15 family metallopeptidase [K07260; EC 3.4.17.14]
